One subsystem of Gut microbiome atlas model msp_0727, a genome-scale metabolic model of unclassified Clostridiales 4 (metagenomic species pangenome msp_0727): 3 reactions.
The model file names no subsystems; reactions are grouped by the subsystem or pathway that their identifiers have in BiGG, VMH, KEGG or MetaCyc, so a group may be only a fragment of its pathway.

reaction | equation | compartment | EC | gene rule | PMID
D-Fructose 6-phosphate:D-glyceraldehyde-3-phosphate glycolaldehyde | D-fructose-6-phosphate + Glyceraldehyde3-phosphate <=> D-Xylulose5-phosphate + D-Erythrose4-phosphate | cytosol | 2.2.1.1 | - | -
Sedoheptulose 1,7-bisphosphate D-glyceraldehyde-3-phosphate-lyase | Sedoheptulose 1,7-bisphosphate <=> Glycerone-phosphate + D-Erythrose4-phosphate | cytosol | 4.1.2.13 | - | -
ATP:sedoheptulose 7-phosphate | ATP + Volemulose => ADP + Sedoheptulose7-phosphate | cytosol | 2.7.1.14 | - | -

Subsystem: Carbon fixation in photosynthetic organisms